KBase model GCF_000969885.1: beta-Alanine metabolism
Organism: Methanosarcina thermophila TM-1
3 reactions and 1 gene.
The model file names no subsystems; reactions are grouped by the subsystem or pathway that their identifiers have in BiGG, VMH, KEGG or MetaCyc, so a group may be only a fragment of its pathway.

1. L-aspartate 1-carboxy-lyase (beta-alanine-forming) (rxn00346_c0), EC 4.1.1.11, 4.1.1.15
   L-Aspartate + H+ => CO2 + beta-Alanine  (cytosol)

2. 3-aminopropanal:NAD+ oxidoreductase (rxn00653_c0), EC 1.2.1.-, 1.2.1.19, 1.2.1.3
   NADH + 2 H+ + beta-Alanine <=> H2O + NAD + 3-Aminopropanal  (cytosol)
   Genes: MSTHT_RS02060

3. (R)-Pantoate:beta-alanine ligase (AMP-forming) (rxn01791_c0), EC 6.3.2.1
   ATP + beta-Alanine + Pantoate => PPi + AMP + 2 H+ + PAN  (cytosol)